L-tryptophan biosynthesis in Sphingomonas gellani

Class: Amino-acid biosynthesis. Proteins placed by automatic annotation (unreviewed entries).

Sub-pathway: L-tryptophan from chorismate
Step 1 of 5: anthranilate synthase (EC 4.1.3.27). Genes: trpE (SAMN05192583_2238, A0A1H8ENX9)
  chorismate + L-glutamine = anthranilate + pyruvate + L-glutamate + H(+) [RHEA:21732]
Step 2 of 5: anthranilate phosphoribosyltransferase (EC 2.4.2.18). Genes: trpD (SAMN05192583_2241, A0A1H8ENE4)
  N-(5-phospho-beta-D-ribosyl)anthranilate + diphosphate = 5-phospho-alpha-D-ribose 1-diphosphate + anthranilate [RHEA:11768]
Step 3 of 5: phosphoribosylanthranilate isomerase (EC 5.3.1.24). Genes: trpF (SAMN05192583_2193, A0A1H8EIM3)
  N-(5-phospho-beta-D-ribosyl)anthranilate = 1-(2-carboxyphenylamino)-1-deoxy-D-ribulose 5-phosphate [RHEA:21540]
Step 4 of 5: indole-3-glycerol-phosphate synthase (EC 4.1.1.48). Genes: trpC (SAMN05192583_2242, A0A1H8EQB1)
  1-(2-carboxyphenylamino)-1-deoxy-D-ribulose 5-phosphate + H(+) = (1S,2R)-1-C-(indol-3-yl)glycerol 3-phosphate + CO2 + H2O [RHEA:23476]
Step 5 of 5: tryptophan synthase (EC 4.2.1.20). Genes: trpB (SAMN05192583_2194, A0A1H8EIF8), trpA (SAMN05192583_2196, A0A1H8EKK7)
  (1S,2R)-1-C-(indol-3-yl)glycerol 3-phosphate + L-serine = D-glyceraldehyde 3-phosphate + L-tryptophan + H2O [RHEA:10532]
